L-homocysteine biosynthesis in Powellomyces hirtus

Class: Amino-acid biosynthesis. Proteins placed by automatic annotation (unreviewed entries).

Sub-pathway: L-homocysteine from S-adenosyl-L-homocysteine
Step 1 of 1: adenosylhomocysteinase (EC 3.13.2.1). Genes: SAH1 (PhCBS80983_g01801, A0A507E9A1)
  S-adenosyl-L-homocysteine + H2O = L-homocysteine + adenosine [RHEA:21708]
